Urea cycle in Klebsiella pneumoniae ERR2221368
Subsystem of AGORA2 Klebsiella pneumoniae ERR2221368, a genome-scale metabolic model of Klebsiella pneumoniae ERR2221368, version 2.01. It holds 7 reactions and 8 genes.
Reactions are grouped by the subsystem they have in other AGORA2 strains.

1. N-acetylglutamate synthase (ACGS), EC 2.3.1.1
   Acetyl-CoA + L-glutamate => N-acetyl-L-glutamate(2-) + CoA + H+  (cytoplasm)
   Genes: ERR2221368.contigs.RAST.CDS.3223

2. Acetylornithine deacetylase, reversible (ACODAr), EC 3.5.1.14, 3.5.1.16
   N(2)-acetyl-L-ornithine + H2O <=> Acetate + Ornithine  (cytoplasm)
   Genes: ERR2221368.contigs.RAST.CDS.467 or ERR2221368.contigs.RAST.CDS.4921 or ERR2221368.contigs.RAST.CDS.244

3. ornithine carbamoyltransferase (OCBT), EC 2.1.3.3
   Carbamoyl phosphate + Ornithine <=> L-citrulline + H+ + phosphate  (cytoplasm)
   Genes: ERR2221368.contigs.RAST.CDS.1099

4. Ornithine Decarboxylase (ORNDC), EC 4.1.1.17
   H+ + Ornithine => CO2 + Putrescine  (cytoplasm)
   Genes: ERR2221368.contigs.RAST.CDS.2141

5. Spermidine Synthase (SPMS), EC 2.5.1.16
   S-Adenosylmethioninamine + Putrescine => 5-Methylthioadenosine + H+ + Spermidine  (cytoplasm)
   Genes: ERR2221368.contigs.RAST.CDS.2792

6. N-acetyl-g-glutamyl-phosphate reductase (AGPR), EC 1.2.1.38
   2-acetamido-5-oxopentanoate + NADP+ + phosphate <=> N-acetyl-L-gamma-glutamyl phosphate(3-) + H+ + NADPH  (cytoplasm)
   Genes: ERR2221368.contigs.RAST.CDS.245

7. L-Glutamate 5-Semialdehyde Dehydratase (Spontaneous) (G5SADs)
   L-Glutamate 5-semialdehyde => 1-Pyrroline-5-carboxylate + H2O + H+  (cytoplasm)

Genes: ERR2221368.contigs.RAST.CDS.3223, ERR2221368.contigs.RAST.CDS.467, ERR2221368.contigs.RAST.CDS.4921, ERR2221368.contigs.RAST.CDS.244, ERR2221368.contigs.RAST.CDS.245, ERR2221368.contigs.RAST.CDS.1099, ERR2221368.contigs.RAST.CDS.2141, ERR2221368.contigs.RAST.CDS.2792